Arginine biosynthesis - Butyricicoccus porcorum
KEGG pathway bpoc00220
Organism: Butyricicoccus porcorum (Prokaryotes > Bacteria > Clostridia > Butyricicoccus)
Projected from a reference pathway through KEGG orthologs, so not all of it need apply to this organism.
Class: Metabolism > Amino acid metabolism

## Arginine biosynthesis, ornithine => arginine (module M00844, partly present)
Step 1: Carbamoyl phosphate + L-Ornithine => L-Citrulline. Carbamoyl phosphate + L-Ornithine <=> Orthophosphate + L-Citrulline (R01398, EC 2.1.3.3). Catalysed by ornithine carbamoyltransferase: argF (ACLM7Z_05280).
Step 2: L-Citrulline + L-Aspartate => N-(L-Arginino)succinate. ATP + L-Citrulline + L-Aspartate <=> AMP + Diphosphate + N-(L-Arginino)succinate (R01954, EC 6.3.4.5). Catalysed by argininosuccinate synthase: ACLM7Z_05185.
Step 3: N-(L-Arginino)succinate => L-Arginine + Fumarate. Reaction R01086. No gene is listed for this step.

## Further reactions
L-Glutamine => Carbamoyl phosphate. 2 ATP + L-Glutamine + HCO3- + H2O <=> 2 ADP + Orthophosphate + L-Glutamate + Carbamoyl phosphate (R00575, EC 6.3.5.5). Catalysed by carbamoyl-phosphate synthase large subunit: carB (ACLM7Z_01235).
L-Glutamate <=> Ammonia. L-Glutamate + NADP+ + H2O <=> 2-Oxoglutarate + Ammonia + NADPH + H+ (R00248, EC 1.4.1.4). Catalysed by glutamate dehydrogenase (NADP+): gdhA (ACLM7Z_05985).
L-Glutamine => Ammonia. L-Glutamine + H2O <=> L-Glutamate + Ammonia (R00256, EC 6.3.5.5). Catalysed by carbamoyl-phosphate synthase large subunit: carB.
Urea => Ammonia + HCO3-. Urea + 2 H2O <=> HCO3- + 2 Ammonia (R13420, EC 3.5.1.5). Catalysed by urease subunit alpha: ureC (ACLM7Z_09845); urease subunit gamma: ureA (ACLM7Z_09835).
